A KEGG organism pathway
Organism: Thermobifida alba (Prokaryotes > Bacteria > Actinomycetota > Thermobifida)
The steps and any description are KEGG's general ones. This genome's genes are matched to them by orthology.
Only part of this genome's gene assignments is listed here.

## Reactions
* 4-Methylbenzyl alcohol => p-Tolualdehyde. 4-Methylbenzyl alcohol + NAD+ <=> p-Tolualdehyde + NADH + H+ (R05282, EC 1.1.1.90). Catalysed by aryl-alcohol dehydrogenase: FOF52_04540, FOF52_04555.
* 2-Methylbenzyl alcohol => 2-Methylbenzaldehyde. 2-Methylbenzyl alcohol + NAD+ <=> 2-Methylbenzaldehyde + NADH + H+ (R05348, EC 1.1.1.90). Catalysed by aryl-alcohol dehydrogenase: FOF52_04540, FOF52_04555.
* 3-Methylbenzyl alcohol => 3-Methylbenzaldehyde. 3-Methylbenzyl alcohol + NAD+ <=> 3-Methylbenzaldehyde + NADH + H+ (R05347, EC 1.1.1.90). Catalysed by aryl-alcohol dehydrogenase: FOF52_04540, FOF52_04555.

Name of this pathway: Xylene degradation - Thermobifida alba
KEGG pathway talx00622
Class: Metabolism > Xenobiotics biodegradation and metabolism
